Organism: Caenorhabditis elegans
EC: 2.3.1.6
Copies in the complex: 6

Reactions catalysed
Palmityl-CoA + L-Carnitine <=> L-Palmitoylcarnitine + Coenzyme A
Stearoyl-CoA + L-Carnitine <=> Stearoylcarnitine + Coenzyme A

Function
Catalyzes the reversible synthesis of acetylcholine (ACh) from acetyl CoA and choline at cholinergic synapses (By similarity). Required in SIA sublateral cholinergic motor neurons for a left-right turning behavior that occurs during the lethargus phase of the normal sleep process called "flipping" (PubMed:28244369). During "flipping" animals rotate 180 degrees about their longitudinal axis (PubMed:28244369).

Enzyme or complex: Carnitine O-palmitoyltransferase 1 (Choline O-acetyltransferase, cha-1, UniProt P32756)